One subsystem of 1851429.3 (emmamglass/ProbioticsAndWomensHealth), a genome-scale metabolic model of Christensenella intestinihominis: 3 reactions and 6 genes.
The model file names no subsystems; reactions are grouped by the subsystem or pathway that their identifiers have in BiGG, VMH, KEGG or MetaCyc, so a group may be only a fragment of its pathway.
The model names genes by KEGG entries, such as rrs:RoseRS_2559. These are probably homologs, not this organism's own genes.

reaction | equation | compartment | EC | gene rule | PMID
ALAR | L-Alanine <-> D-Alanine | cytosol | 5.1.1.1 | rrs:RoseRS_2559 or cmiu:B1H56_03310 | -
D-Alanine:poly(ribitol phosphate) ligase (AMP-forming) | D-Alanine + (Ribitol phosphate)n + ATP <-> O-D-Alanyl-poly(ribitol phosphate) + PPi + AMP + H+ | cytosol | 6.1.1.13 | bli:BL03932 | -
ALAALAr | ATP + 2 D-Alanine -> Ala-Ala + ADP + Phosphate + H+ | cytosol | 6.3.2.4 | emt:CPZ25_010890 or cmiu:B1H56_08895 or gme:Gmet_0415 | -

Genes: bli:BL03932, emt:CPZ25_010890, cmiu:B1H56_08895, gme:Gmet_0415, rrs:RoseRS_2559, cmiu:B1H56_03310

Subsystem: D-Alanine metabolism